# Bacterial chemotaxis - Grimontia hollisae
KEGG pathway gho02030
Organism: Grimontia hollisae (Prokaryotes > Bacteria > other Gammaproteobacteria > Grimontia)
Genes are placed on KEGG's reference pathway by orthology. The organism may not use every step.
Class: Cellular Processes > Cell motility

## Interactions and regulation (reference wiring, genes placed by orthology)
Key: -> activation, -| inhibition, => induced expression, =| repressed expression, --- binding, -+- dissociation, ..> indirect effect, -/- lost interaction, ... state change.
AL542_05310 [cheA]/AL542_07190 [cheA] -> AL542_05320 [cheY]/AL542_18175 [cheY]/AL542_07195 [cheY]; AL542_05305 [cheB]/AL542_07160 [cheB]; AL542_17560 [cheV] group (AL542_17560 [cheV], AL542_05545 [cheV], AL542_00850 [cheV], AL542_00855 [cheV]) (phosphorylation)
AL542_05305 [cheB]/AL542_07160 [cheB] -> AL542_03695 [mcp] group (AL542_03695 [mcp], AL542_11825 [mcp], AL542_11960 [mcp], AL542_16065 [mcp], AL542_17940 [mcp], AL542_03235 [mcp], AL542_16200 [mcp], AL542_06615 [mcp], AL542_06950 [mcp], AL542_07155 [mcp], AL542_07175 [mcp], AL542_15455 [mcp], AL542_00595 [mcp], AL542_00710 [mcp]); AL542_14595 [aer] (demethylation, inhibition)
AL542_14595 [aer] -> the complex of AL542_05290 [cheW] group (AL542_05290 [cheW], AL542_05295 [cheW], AL542_07180 [cheW], AL542_07185 [cheW]) + AL542_05310 [cheA]/AL542_07190 [cheA]
AL542_03695 [mcp] group -> the complex of AL542_05290 [cheW] group + AL542_05310 [cheA]/AL542_07190 [cheA]
AL542_05320 [cheY]/AL542_18175 [cheY]/AL542_07195 [cheY] ..> the complex of fliN + AL542_05375 [fliM]/AL542_08975 [fliM] + fliG/AL542_05405 [fliG]
the complex of fliN + AL542_05375 [fliM]/AL542_08975 [fliM] + fliG/AL542_05405 [fliG] ..> the complex of motA/AL542_13190 [motA] + motB/AL542_08810 [motB]
AL542_07165 [cheD] -> AL542_03695 [mcp] group; AL542_14595 [aer]
AL542_05540 [cheR]/AL542_07170 [cheR] -> AL542_03695 [mcp] group; AL542_14595 [aer] (methylation, inhibition)
AL542_05315 [cheZ] -| AL542_05320 [cheY]/AL542_18175 [cheY]/AL542_07195 [cheY] (dephosphorylation)
AL542_11300 [cheX] -| AL542_05320 [cheY]/AL542_18175 [cheY]/AL542_07195 [cheY] (dephosphorylation)
fliN -| AL542_05320 [cheY]/AL542_18175 [cheY]/AL542_07195 [cheY] (dephosphorylation)
D-Ribose -> AL542_02365 [rbsB]/AL542_16470 [rbsB]/AL542_13955 [rbsB]
Dipeptide -> AL542_09390 [dppA]

## Genes
AL542_03695: methyl-accepting chemotaxis protein [K03406]
AL542_11825: methyl-accepting chemotaxis protein [K03406]
AL542_11960: methyl-accepting chemotaxis protein [K03406]
AL542_16065: methyl-accepting chemotaxis protein [K03406]
AL542_17940: methyl-accepting chemotaxis protein [K03406]
AL542_03235: methyl-accepting chemotaxis protein [K03406]
AL542_16200: methyl-accepting chemotaxis protein [K03406]
AL542_06615: methyl-accepting chemotaxis protein [K03406]
AL542_06950: methyl-accepting chemotaxis protein [K03406]
AL542_07155: chemotaxis protein [K03406]
AL542_07175: methyl-accepting chemotaxis protein [K03406]
AL542_15455: methyl-accepting chemotaxis protein [K03406]
AL542_00595: methyl-accepting chemotaxis protein [K03406]
AL542_00710: methyl-accepting chemotaxis protein [K03406]
AL542_14595: PAS domain S-box protein [K03776]
AL542_02365: ribose ABC transporter substrate-binding protein RbsB [K10439]
AL542_16470: sugar transporter [K10439]
AL542_13955: sugar-binding periplasmatic protein [K10439]
AL542_09390: ABC transporter substrate-binding protein [K12368]
AL542_05310: chemotaxis protein CheA [K03407; EC 2.7.13.3]
AL542_07190: chemotaxis protein CheA [K03407; EC 2.7.13.3]
AL542_05290: chemotaxis protein CheW [K03408]
AL542_05295: chemotaxis protein CheW [K03408]
AL542_07180: chemotaxis protein CheW [K03408]
AL542_07185: chemotaxis protein CheW [K03408]
AL542_05320: chemotaxis protein CheY [K03413]
AL542_18175: response regulator [K03413]
AL542_07195: response regulator [K03413]
AL542_05315: protein phosphatase CheZ [K03414]
AL542_11300: chemotaxis protein CheX [K03409]
AL542_05305: chemotaxis response regulator protein-glutamate methylesterase [K03412; EC 3.1.1.61, 3.5.1.44]
AL542_07160: chemotaxis response regulator protein-glutamate methylesterase [K03412; EC 3.1.1.61, 3.5.1.44]
AL542_17560: chemotaxis protein CheV [K03415]
AL542_05545: chemotaxis protein CheV [K03415]
AL542_00850: chemotaxis protein CheV [K03415]
AL542_00855: chemotaxis protein CheV [K03415]
AL542_07165: chemotaxis protein CheD [K03411; EC 3.5.1.44]
AL542_05540: chemotaxis protein CheR [K00575; EC 2.1.1.80]
AL542_07170: protein-glutamate O-methyltransferase CheR [K00575; EC 2.1.1.80]
AL542_05405: flagellar motor switch protein FliG [K02410]
fliG (AL542_08950): flagellar motor switch protein FliG [K02410]
AL542_05375: flagellar motor switch protein FliM [K02416]
AL542_08975: flagellar motor switch protein FliM [K02416]
fliN (AL542_05370): flagellar motor switch protein FliN [K02417]
fliN (AL542_08980): flagellar motor switch protein FliN [K02417]
motA (AL542_08815): flagellar motor stator protein MotA [K02556]
AL542_13190: flagellar motor protein PomA [K02556]
AL542_08810: histidine kinase [K02557]
motB (AL542_13195): flagellar motor protein MotB [K02557]
